Pathway: Glycine, serine and threonine metabolism - Geobacillus kaustophilus
KEGG pathway gka00260
Organism: Geobacillus kaustophilus (Prokaryotes > Bacteria > Bacilli > Geobacillus)
Projected from a reference pathway through KEGG orthologs, so not all of it need apply to this organism.
Class: Metabolism > Amino acid metabolism

Serine is derived from 3-phospho-D-glycerate, an intermediate of glycolysis, and glycine is derived from serine. Threonine is an essential amino acid, which animals cannot synthesize. In bacteria and plants, threonine is derived from aspartate.

Threonine biosynthesis, aspartate => homoserine => threonine (module M00018, complete in this genome):
(1) L-Aspartate => 4-Phospho-L-aspartate. ATP + L-Aspartate <=> ADP + 4-Phospho-L-aspartate (R00480, EC 2.7.2.4). Catalysed by aspartate kinase: dapG (GK1276), GK3195.
(2) 4-Phospho-L-aspartate => L-Aspartate 4-semialdehyde. L-Aspartate 4-semialdehyde + Orthophosphate + NADP+ <=> 4-Phospho-L-aspartate + NADPH + H+ (R02291, EC 1.2.1.11). Catalysed by aspartate-semialdehyde dehydrogenase: GK1275.
(3) L-Aspartate 4-semialdehyde <=> L-Homoserine. L-Homoserine + NAD+ <=> L-Aspartate 4-semialdehyde + NADH + H+ (R01773, EC 1.1.1.3). Catalysed by homoserine dehydrogenase: GK2964. Alternatively: L-Homoserine + NADP+ <=> L-Aspartate 4-semialdehyde + NADPH + H+ (R01775, EC 1.1.1.3). Catalysed by homoserine dehydrogenase: GK2964.
(4) L-Homoserine => O-Phospho-L-homoserine. ATP + L-Homoserine <=> ADP + O-Phospho-L-homoserine (R01771, EC 2.7.1.39). Catalysed by homoserine kinase: GK2962.
(5) O-Phospho-L-homoserine => L-Threonine. O-Phospho-L-homoserine + H2O <=> L-Threonine + Orthophosphate (R01466, EC 4.2.3.1). Catalysed by threonine synthase: GK1761, GK2963.

Glycine cleavage system (module M00621, complete in this genome):
(1) Glycine + Lipoylprotein <=> [Protein]-S8-aminomethyldihydrolipoyllysine + CO2 (R03425, EC 1.4.4.2). Catalysed by glycine cleavage system P protein (glycine dehydrogenase) subunit 1: GK2424; glycine cleavage system P protein (glycine dehydrogenase) subunit 2: GK2423.
(2) [Protein]-S8-aminomethyldihydrolipoyllysine + Tetrahydrofolate <=> Dihydrolipoylprotein + 5,10-Methylenetetrahydrofolate + Ammonia (R04125, EC 2.1.2.10). Catalysed by glycine cleavage system T protein (aminomethyltransferase): GK2425.
(3) Dihydrolipoylprotein => Lipoylprotein. Dihydrolipoylprotein + NAD+ <=> Lipoylprotein + NADH + H+ (R03815, EC 1.8.1.4). Catalysed by dihydrolipoyl dehydrogenase: GK1061, GK2379.
(4) From the substrate of step 2: Glycine + Tetrahydrofolate => Ammonia + 5,10-Methylenetetrahydrofolate. Glycine + Tetrahydrofolate + NAD+ <=> 5,10-Methylenetetrahydrofolate + Ammonia + CO2 + NADH + H+ (R01221, EC 1.4.1.27). Catalysed by glycine cleavage system P protein (glycine dehydrogenase) subunit 1: GK2424; glycine cleavage system P protein (glycine dehydrogenase) subunit 2: GK2423; dihydrolipoyl dehydrogenase: GK1061, GK2379; glycine cleavage system T protein (aminomethyltransferase): GK2425; glycine cleavage system H protein: GK3004.

Serine biosynthesis, glycerate-3P => serine (module M00020, partly present):
(1) 3-Phospho-D-glycerate <=> 3-Phosphonooxypyruvate. 3-Phospho-D-glycerate + NAD+ <=> 3-Phosphonooxypyruvate + NADH + H+ (R01513, EC 1.1.1.95). Catalysed by D-3-phosphoglycerate dehydrogenase / 2-oxoglutarate reductase: GK1954, GK2247.
(2) 3-Phosphonooxypyruvate <=> O-Phospho-L-serine. O-Phospho-L-serine + 2-Oxoglutarate <=> 3-Phosphonooxypyruvate + L-Glutamate (R04173, EC 2.6.1.52). Catalysed by phosphoserine aminotransferase: GK0649.
(3) O-Phospho-L-serine => L-Serine. Reaction R00582. No gene is listed for this step.

Further reactions:
  Glycine <=> L-Serine. 5,10-Methylenetetrahydrofolate + Glycine + H2O <=> Tetrahydrofolate + L-Serine (R00945, EC 2.1.2.1). Catalysed by glycine hydroxymethyltransferase: GK3369.
  L-Serine => Pyruvate. L-Serine <=> Pyruvate + Ammonia (R00220, EC 4.3.1.17, 4.3.1.19). Catalysed by L-serine dehydratase: GK1184, GK1185; threonine dehydratase: GK1591, GK1773.
  L-Cystathionine <=> L-Cysteine. L-Cystathionine + H2O <=> L-Cysteine + Ammonia + 2-Oxobutanoate (R01001, EC 4.4.1.1). Catalysed by cystathionine gamma-lyase / homocysteine desulfhydrase: GK2540.
  Betaine aldehyde => Betaine. Betaine aldehyde + NAD+ + H2O <=> Betaine + NADH + 2 H+ (R02565, EC 1.2.1.8). Catalysed by betaine-aldehyde dehydrogenase: GKP31.
  Betaine aldehyde => Betaine. Betaine aldehyde + NADP+ + H2O <=> Betaine + NADPH + 2 H+ (R02566, EC 1.2.1.8). Catalysed by betaine-aldehyde dehydrogenase: GKP31.
  L-Threonine <=> Glycine. L-Threonine <=> Glycine + Acetaldehyde (R00751, EC 4.1.2.48). Catalysed by threonine aldolase: GK2764.
  Glycine <=> L-Allothreonine. L-Allothreonine <=> Glycine + Acetaldehyde (R06171, EC 4.1.2.48). Catalysed by threonine aldolase: GK2764.
  L-Threonine => 2-Oxobutanoate. L-Threonine <=> 2-Oxobutanoate + Ammonia (R00996, EC 4.3.1.19). Catalysed by threonine dehydratase: GK1591, GK1773.
  D-Serine <=> Pyruvate. D-Serine <=> Pyruvate + Ammonia (R00221, EC 4.3.1.18). Catalysed by D-serine dehydratase: dsdA (GK1922).
  L-Serine => Phosphatidylserine. CDP-diacylglycerol + L-Serine <=> CMP + Phosphatidylserine (R01800, EC 2.7.8.8). Catalysed by CDP-diacylglycerol---serine O-phosphatidyltransferase: GK2529.
  L-Serine => L-Tryptophan. L-Serine + Indoleglycerol phosphate <=> L-Tryptophan + D-Glyceraldehyde 3-phosphate + H2O (R02722, EC 4.2.1.20). Catalysed by tryptophan synthase alpha chain: trpA (GK2199); tryptophan synthase beta chain: GK2102, trpB (GK2200).
  D-Glycerate => 2-Phospho-D-glycerate. D-Glycerate + ATP <=> 2-Phospho-D-glycerate + ADP (R08572, EC 2.7.1.165). Catalysed by glycerate 2-kinase: GK3465.
  2-Phospho-D-glycerate <=> 3-Phospho-D-glycerate (R01518, EC 5.4.2.12). Catalysed by 2,3-bisphosphoglycerate-independent phosphoglycerate mutase: GK3055.

Modules complete in this genome:
  Threonine biosynthesis, aspartate => homoserine => threonine (M00018)
  Glycine cleavage system (M00621)
